Amino sugar and nucleotide sugar metabolism - Corynebacterium bovis
KEGG pathway cbov00520
Organism: Corynebacterium bovis (Prokaryotes > Bacteria > Actinomycetota > Corynebacterium)
Projected from a reference pathway through KEGG orthologs, so not all of it need apply to this organism.
Only part of this genome's gene assignments is listed here.
Class: Metabolism > Glycan biosynthesis and metabolism

[UDP-MurNAc biosynthesis, Fru-6P => UDP-MurNAc (module M00995, complete in this genome)]
(1) D-Fructose 6-phosphate => D-Glucosamine 6-phosphate. L-Glutamine + D-Fructose 6-phosphate <=> L-Glutamate + D-Glucosamine 6-phosphate (R00768, EC 2.6.1.16). Catalysed by glutamine---fructose-6-phosphate transaminase (isomerizing): glmS (CBOVI_02210).
(2) D-Glucosamine 6-phosphate <=> alpha-D-Glucosamine 1-phosphate. alpha-D-Glucosamine 1-phosphate <=> D-Glucosamine 6-phosphate (R02060, EC 5.4.2.10). Catalysed by phosphoglucosamine mutase: glmM (CBOVI_02185).
(3) alpha-D-Glucosamine 1-phosphate => N-Acetyl-alpha-D-glucosamine 1-phosphate. Acetyl-CoA + alpha-D-Glucosamine 1-phosphate <=> CoA + N-Acetyl-alpha-D-glucosamine 1-phosphate (R05332, EC 2.3.1.157). Catalysed by bifunctional UDP-N-acetylglucosamine pyrophosphorylase / glucosamine-1-phosphate N-acetyltransferase: glmU (CBOVI_03335).
(4) N-Acetyl-alpha-D-glucosamine 1-phosphate => UDP-N-acetyl-alpha-D-glucosamine. UTP + N-Acetyl-alpha-D-glucosamine 1-phosphate <=> Diphosphate + UDP-N-acetyl-alpha-D-glucosamine (R00416, EC 2.7.7.23). Catalysed by bifunctional UDP-N-acetylglucosamine pyrophosphorylase / glucosamine-1-phosphate N-acetyltransferase: glmU.
(5) UDP-N-acetyl-alpha-D-glucosamine => UDP-N-acetyl-3-(1-carboxyvinyl)-D-glucosamine. Phosphoenolpyruvate + UDP-N-acetyl-alpha-D-glucosamine <=> UDP-N-acetyl-3-(1-carboxyvinyl)-D-glucosamine + Orthophosphate (R00660, EC 2.5.1.7). Catalysed by UDP-N-acetylglucosamine 1-carboxyvinyltransferase: murA (CBOVI_08390).
(6) UDP-N-acetyl-3-(1-carboxyvinyl)-D-glucosamine => UDP-N-acetylmuramate. UDP-N-acetylmuramate + NAD+ <=> UDP-N-acetyl-3-(1-carboxyvinyl)-D-glucosamine + NADH + H+ (R03191, EC 1.3.1.98). Catalysed by UDP-N-acetylmuramate dehydrogenase: murB (CBOVI_01460). Alternatively: UDP-N-acetylmuramate + NADP+ <=> UDP-N-acetyl-3-(1-carboxyvinyl)-D-glucosamine + NADPH + H+ (R03192, EC 1.3.1.98). Catalysed by UDP-N-acetylmuramate dehydrogenase: murB.

[UDP-Glc biosynthesis, Glc => UDP-Glc (module M00549, complete in this genome)]
(1) alpha-D-Glucose => alpha-D-Glucose 6-phosphate. ATP + alpha-D-Glucose <=> ADP + alpha-D-Glucose 6-phosphate (R01786, EC 2.7.1.2). Catalysed by glucokinase: glkA (CBOVI_06755). Alternatively: Polyphosphate + alpha-D-Glucose <=> Polyphosphate + alpha-D-Glucose 6-phosphate (R02189, EC 2.7.1.63). Catalysed by polyphosphate glucokinase: ppgK (CBOVI_04965).
(2) alpha-D-Glucose 6-phosphate <=> D-Glucose 1-phosphate. D-Glucose 1-phosphate <=> alpha-D-Glucose 6-phosphate (R00959, EC 5.4.2.2). Catalysed by phosphoglucomutase: pgm (CBOVI_08005).
(3) D-Glucose 1-phosphate <=> UDP-glucose. UTP + D-Glucose 1-phosphate <=> Diphosphate + UDP-glucose (R00289, EC 2.7.7.9). Catalysed by UTP--glucose-1-phosphate uridylyltransferase: gtaB (CBOVI_03130).

[GDP-Man biosynthesis, Fru-6P => GDP-Man (module M01000, complete in this genome)]
(1) D-Fructose 6-phosphate <=> D-Mannose 6-phosphate. D-Mannose 6-phosphate <=> D-Fructose 6-phosphate (R00772, EC 5.3.1.8). Catalysed by mannose-6-phosphate isomerase: manA (CBOVI_02750).
(2) D-Mannose 6-phosphate <=> D-Mannose 1-phosphate (R01818, EC 5.4.2.8). Catalysed by phosphomannomutase: CBOVI_02550, algC (CBOVI_02745).
(3) D-Mannose 1-phosphate <=> GDP-mannose. GTP + D-Mannose 1-phosphate <=> Diphosphate + GDP-mannose (R00885, EC 2.7.7.13). Catalysed by mannose-1-phosphate guanylyltransferase: hddC (CBOVI_02725).

[UDP-Gal biosynthesis, Gal => UDP-Gal (module M00554, complete in this genome)]
(1) alpha-D-Galactose => alpha-D-Galactose 1-phosphate. ATP + alpha-D-Galactose <=> ADP + alpha-D-Galactose 1-phosphate (R01092, EC 2.7.1.6). Catalysed by galactokinase: galK (CBOVI_06165).
(2) alpha-D-Galactose 1-phosphate <=> UDP-alpha-D-galactose. UDP-glucose + alpha-D-Galactose 1-phosphate <=> D-Glucose 1-phosphate + UDP-alpha-D-galactose (R00955, EC 2.7.7.12). Catalysed by UDPglucose--hexose-1-phosphate uridylyltransferase: galT (CBOVI_06170).

[UDP-Galf biosynthesis, UDP-Glc => UDP-Galf (module M01004, complete in this genome)]
(1) UDP-glucose <=> UDP-alpha-D-galactose (R00291, EC 5.1.3.2). Catalysed by UDP-glucose 4-epimerase: CBOVI_01350, galE (CBOVI_04910).
(2) UDP-alpha-D-galactose <=> UDP-alpha-D-galactofuranose (R00505, EC 5.4.99.9). Catalysed by UDP-galactopyranose mutase: glf (CBOVI_09815).

[Further reactions]
  UDP-glucose => UDP-glucuronate. UDP-glucose + H2O + 2 NAD+ <=> UDP-glucuronate + 2 NADH + 2 H+ (R00286, EC 1.1.1.22). Catalysed by UDPglucose 6-dehydrogenase: ywqF (CBOVI_09530).
  D-Glucosamine 6-phosphate => D-Fructose 6-phosphate. D-Glucosamine 6-phosphate + H2O <=> D-Fructose 6-phosphate + Ammonia (R00765, EC 3.5.99.6). Catalysed by glucosamine-6-phosphate deaminase: nagB (CBOVI_08080).
  N-Acetyl-D-glucosamine 6-phosphate => D-Glucosamine 6-phosphate. N-Acetyl-D-glucosamine 6-phosphate + H2O <=> D-Glucosamine 6-phosphate + Acetate (R02059, EC 3.5.1.25). Catalysed by N-acetylglucosamine-6-phosphate deacetylase: nagA (CBOVI_08075).
  N-Acetyl-D-glucosamine => N-Acetyl-D-glucosamine 6-phosphate. Protein N(pi)-phospho-L-histidine + N-Acetyl-D-glucosamine <=> Protein histidine + N-Acetyl-D-glucosamine 6-phosphate (R05199, EC 2.7.1.193). Catalysed by sugar PTS system EIIA component: crr (CBOVI_09385).
  Chitobiose => N-Acetyl-D-glucosamine. Chitobiose + H2O <=> 2 N-Acetyl-D-glucosamine (R00022, EC 3.2.1.52). Catalysed by beta-N-acetylhexosaminidase: CBOVI_09595.
  N-Acetylmuramate => N-Acetylmuramic acid 6-phosphate. N-Acetylmuramate + Protein N(pi)-phospho-L-histidine <=> N-Acetylmuramic acid 6-phosphate + Protein histidine (R08559, EC 2.7.1.192). Catalysed by sugar PTS system EIIA component: crr.
  alpha-D-Glucose 6-phosphate <=> beta-D-Fructose 6-phosphate (R02740, EC 5.3.1.9). Catalysed by glucose-6-phosphate isomerase: pgi (CBOVI_08070).
  alpha-D-Glucose 6-phosphate <=> D-Fructose 6-phosphate (R13199, EC 5.3.1.9). Catalysed by glucose-6-phosphate isomerase: pgi.
  D-Glucose 1-phosphate => dTDP-glucose. dTTP + D-Glucose 1-phosphate <=> Diphosphate + dTDP-glucose (R02328, EC 2.7.7.24). Catalysed by glucose-1-phosphate thymidylyltransferase: rmlA (CBOVI_01630).
  UDP-L-arabinose <=> UDP-L-arabinofuranose (R09009, EC 5.4.99.9). Catalysed by UDP-galactopyranose mutase: glf.
  D-Glucose => alpha-D-Glucose 6-phosphate. Protein N(pi)-phospho-L-histidine + D-Glucose <=> Protein histidine + alpha-D-Glucose 6-phosphate (R02738, EC 2.7.1.199). Catalysed by sugar PTS system EIIA component: crr.

[Modules complete in this genome]
  UDP-Glc biosynthesis, Glc => UDP-Glc (M00549)
  UDP-Gal biosynthesis, Gal => UDP-Gal (M00554)
  UDP-GlcNAc biosynthesis, prokaryotes, Fru-6P => UDP-GlcNAc (M00909)
  UDP-MurNAc biosynthesis, Fru-6P => UDP-MurNAc (M00995)
  UDP-Galf biosynthesis, UDP-Glc => UDP-Galf (M01004)
  GDP-Man biosynthesis, Fru-6P => GDP-Man (M01000)
